DTTP biosynthesis in Drepanopeziza brunnea f. sp. 'multigermtubi' MB_m1

Class: Pyrimidine metabolism. Proteins placed by automatic annotation (unreviewed entries).

Member: thymidylate synthase (EC 2.1.1.45). Genes: MBM_09475 (K1WHU0)
  dUMP + (6R)-5,10-methylene-5,6,7,8-tetrahydrofolate = 7,8-dihydrofolate + dTMP [RHEA:12104]
